EMBL GEMs Thiohalomonas denitrificans HLD2: Methylglyoxal Metabolism
Organism: Thiohalomonas denitrificans HLD2
4 reactions and 5 genes.
The model file names no subsystems; reactions are grouped by the subsystem or pathway that their identifiers have in BiGG, VMH, KEGG or MetaCyc, so a group may be only a fragment of its pathway.

1. Methylglyoxal synthase (MGSA), EC 4.2.3.3
   Dihydroxyacetone phosphate -> Methylglyoxal + Phosphate  (cytosol)
   Genes: WP_092996873.1 (can also be spontaneous)

2. Aldose reductase (methylglyoxal) (ALR2), EC 1.1.1.-
   H+ + Methylglyoxal + NADPH -> Acetol + NADP+  (cytosol)
   Genes: WP_092992592.1

3. Lactoylglutathione lyase (LGTHL), EC 4.4.1.5
   Reduced glutathione + Methylglyoxal -> (R)-S-Lactoylglutathione  (cytosol)
   Genes: WP_092997209.1

4. Hydroxyacylglutathione hydrolase (GLYOX), EC 3.1.2.6
   H2O + (R)-S-Lactoylglutathione -> Reduced glutathione + H+ + D-Lactate  (cytosol)
   Genes: WP_092994692.1 or WP_092997814.1

Genes: WP_092992592.1, WP_092994692.1, WP_092997814.1, WP_092997209.1, WP_092996873.1